Organism: Chenopodium quinoa
Source: MapMan bin assignment (MapMan store resource 546)

Genes assigned to this bin (2):
- aur62004301-ra
- aur62022750-ra

MapMan bin: Cell wall organisation > pectin > homogalacturonan > biosynthesis > methyltransferase (QUA)
Identifier: 21.3.1.1.2
Parent bin: Cell wall organisation > pectin > homogalacturonan > biosynthesis
